Organism: Chenopodium quinoa
Source: MapMan bin assignment (MapMan store resource 546)

Genes assigned to this bin (6):
aur62003594-ra aur62014563-ra aur62031883-ra aur62022180-ra aur62039397-ra aur62017907-ra

MapMan bin: Protein translocation > chloroplast > inner envelope TIC translocation system > AAA-ATPase motor complex > FtsH12-FtsHi subcomplex > component FtsHi
Identifier: 23.1.3.4.1.2
Parent bin: Protein translocation > chloroplast > inner envelope TIC translocation system > AAA-ATPase motor complex > FtsH12-FtsHi subcomplex
